A KEGG organism pathway
Organism: Ketogulonicigenium vulgare Y25 (Prokaryotes > Bacteria > Alphaproteobacteria > Ketogulonicigenium)
Derived from the reference map by orthology, which does not show that the pathway is active here.

[Reactions]
* Ubiquinone + NADH + H+ => Ubiquinol + NAD+. Ubiquinone + NADH + H+ + 4 H+ <=> Ubiquinol + NAD+ + 4 H+ (R11945, EC 7.1.1.2). Catalysed by NADH-quinone oxidoreductase subunit A: EIO_2285; NADH-quinone oxidoreductase subunit B: EIO_2284; NADH-quinone oxidoreductase subunit C: EIO_2283.

[Compounds on the reference map, across all species]
H2O; ATP; NAD+; NADH; Oxygen; ADP; Orthophosphate; Diphosphate; Succinate; H+; Fumarate; Triphosphate

The pathway described above: Oxidative phosphorylation - Ketogulonicigenium vulgare Y25
KEGG pathway kvu00190
Class: Metabolism > Energy metabolism

[Modules complete in this genome]
* Cytochrome bd ubiquinol oxidase (M00153)
* NADH:quinone oxidoreductase, prokaryotes (M00144)
* Succinate dehydrogenase, prokaryotes (M00149)
* Cytochrome bc1 complex respiratory unit (M00151)
* Cytochrome c oxidase, prokaryotes (M00155)
* F-type ATPase, prokaryotes and chloroplasts (M00157)
